A KEGG organism pathway
Organism: Klebsiella planticola (Prokaryotes > Bacteria > Enterobacteria > Klebsiella)
Projected from a reference pathway through KEGG orthologs, so not all of it need apply to this organism.

## Reactions
* 3-[(3aS,4S,5R,7aS)-5-Hydroxy-7a-methyl-1-oxooctahydro-1H-inden-4-yl]-3-oxopropanoyl-CoA => Acetyl-CoA + (3aS,4S,5R,7aS)-5-Hydroxy-7a-methyl-1-oxooctahydro-1H-indene-4-carboxyl-CoA. 3-[(3aS,4S,5R,7aS)-5-Hydroxy-7a-methyl-1-oxooctahydro-1H-inden-4-yl]-3-oxopropanoyl-CoA + CoA <=> (3aS,4S,5R,7aS)-5-Hydroxy-7a-methyl-1-oxooctahydro-1H-indene-4-carboxyl-CoA + Acetyl-CoA (R13479, EC 2.3.1.16). Catalysed by acetyl-CoA acyltransferase: B1209_07005, B1209_25850.
* 9-Carboxy-6-methyl-3,7-dioxononanoyl-CoA => Acetyl-CoA + 7-Carboxy-4-methyl-5-oxoheptanoyl-CoA. 9-Carboxy-6-methyl-3,7-dioxononanoyl-CoA + CoA <=> 7-Carboxy-4-methyl-5-oxoheptanoyl-CoA + Acetyl-CoA (R13483, EC 2.3.1.16). Catalysed by acetyl-CoA acyltransferase: B1209_07005, B1209_25850.
* 3,24-Dioxocholest-4-en-26-oyl-CoA => Propanoyl-CoA + 3-Oxochol-4-en-24-oyl-CoA. 3,24-Dioxocholest-4-en-26-oyl-CoA + CoA <=> 3-Oxochol-4-en-24-oyl-CoA + Propanoyl-CoA (R13467, EC 2.3.1.16). Catalysed by acetyl-CoA acyltransferase: B1209_07005, B1209_25850.
* 3,22-Dioxochol-4-en-24-oyl-CoA => Acetyl-CoA + 3-Oxopregnene-20-carboxyl-CoA. 3,22-Dioxochol-4-en-24-oyl-CoA + CoA <=> 3-Oxopregnene-20-carboxyl-CoA + Acetyl-CoA (R13471, EC 2.3.1.16). Catalysed by acetyl-CoA acyltransferase: B1209_07005, B1209_25850.

Name of this pathway: Steroid degradation - Klebsiella planticola
KEGG pathway rpln00984
Class: Metabolism > Xenobiotics biodegradation and metabolism
